AGORA2 Lachnospiraceae nov ERR1022429: Vitamin B2 metabolism
Organism: Lachnospiraceae nov ERR1022429
10 reactions and 11 genes.
Reactions are grouped by the subsystem they have in other AGORA2 strains.

1. 3,4-Dihydroxy-2-butanone-4-phosphate synthase (DB4PS), EC 4.1.99.12
   D-ribulose 5-phosphate(2-) → 3,4-dihydroxy-2-butanone 4-phosphate + Formate + H+  (cytoplasm)
   Genes: ERR1022429.contigs.RAST.CDS.4875 and ERR1022429.contigs.RAST.CDS.4875

2. riboflavin synthase (RBFSa), EC 2.5.1.9
   4-(1-D-Ribitylamino)-5-aminouracil + 3,4-dihydroxy-2-butanone 4-phosphate → 6,7-Dimethyl-8-(1-D-ribityl)lumazine + 2 H2O + phosphate  (cytoplasm)
   Genes: ERR1022429.contigs.RAST.CDS.4876

3. riboflavin synthase (RBFSb), EC 2.5.1.9
   2 6,7-Dimethyl-8-(1-D-ribityl)lumazine → 4-(1-D-Ribitylamino)-5-aminouracil + Riboflavin  (cytoplasm)
   Genes: ERR1022429.contigs.RAST.CDS.4874

4. Riboflavin Kinase (RBFK), EC 2.7.1.26
   ATP + Riboflavin → ADP + FMN + H+  (cytoplasm)
   Genes: ERR1022429.contigs.RAST.CDS.480 and ERR1022429.contigs.RAST.CDS.480

5. FMN Adenylyltransferase (FMNAT), EC 2.7.7.2
   ATP + FMN + H+ → FAD + Diphosphate  (cytoplasm)
   Genes: ERR1022429.contigs.RAST.CDS.480 and ERR1022429.contigs.RAST.CDS.480

6. GTP cyclohydrolase II (GTPCII), EC 3.5.4.25
   GTP + 3 H2O → 2,5-Diamino-6-hydroxy-4-(5-phosphoribosylamino)-pyrimidine + Formate + 2 H+ + Diphosphate  (cytoplasm)
   Genes: ERR1022429.contigs.RAST.CDS.4875

7. diaminohydroxyphosphoribosylaminopyrimidine deaminase (DHPPDA), EC 3.5.4.26
   2,5-Diamino-6-hydroxy-4-(5-phosphoribosylamino)-pyrimidine + H2O + H+ → 5-Amino-6-(5-phosphoribosylamino)uracil + Ammonium  (cytoplasm)
   Genes: ERR1022429.contigs.RAST.CDS.4873 and ERR1022429.contigs.RAST.CDS.4873

8. 5-amino-6-(5-phosphoribosylamino)uracil reductase (APRAUR), EC 1.1.1.193
   5-Amino-6-(5-phosphoribosylamino)uracil + H+ + NADPH → 5-Amino-6-(5-phosphoribitylamino)uracil + NADP+  (cytoplasm)
   Genes: ERR1022429.contigs.RAST.CDS.4873

9. GTP diphosphokinase (GTPDPK), EC 2.7.6.5
   ATP + GTP → AMP + Guanosine 3-diphosphate 5-triphosphate + H+  (cytoplasm)
   Genes: ERR1022429.contigs.RAST.CDS.1504 or ERR1022429.contigs.RAST.CDS.38 or ERR1022429.contigs.RAST.CDS.5005 or ERR1022429.contigs.RAST.CDS.4744 or ERR1022429.contigs.RAST.CDS.1904

10. 5-Nucleotidase (dTMP) (NTD5_a), EC 3.1.3.35, 3.1.3.5, 3.1.3.89
   H2O + NMN → phosphate + N-Ribosylnicotinamide  (cytoplasm)
   Genes: ERR1022429.contigs.RAST.CDS.4176